Phenylacetate degradation in Pandoraea pneumonica

Class: Aromatic compound metabolism. Proteins placed by automatic annotation (unreviewed entries).

Member: phenylacetate--CoA ligase (EC 6.2.1.30). Genes: PPN31114_05007 (A0A5E4Z2T3)
  2-phenylacetate + ATP + CoA = phenylacetyl-CoA + AMP + diphosphate [RHEA:20956]
